A KEGG organism pathway
Organism: Puccinia triticina (wheat leaf rust) (Eukaryotes > Fungi > Basidiomycetes > Pucciniomycetes)
Projected from a reference pathway through KEGG orthologs, so not all of it need apply to this organism.

[Interactions and regulation (reference wiring, genes placed by orthology)]
- Key: -> activation, -| inhibition, => induced expression, =| repressed expression, --- binding, -+- dissociation, ..> indirect effect, -/- lost interaction, ... state change.
- PtA15_5A370 [YKT6] -> the complex of PtA15_2A840 [VTI1] + PtA15_4A180 [STX8]/PtA15_8A592 [VAM7]
- PtA15_5A652 [BET1] -> the complex of PtA15_15A70 [SEC22]/PtA15_4A252 [SEC22] + PtA15_6A809 [GOSR2] + PtA15_3A481 [STX5]
- PtA15_15A70 [SEC22]/PtA15_4A252 [SEC22] -> PtA15_7A558 [SEC20]

[Genes]
- PtA15_6A786: uncharacterized protein [K08486]
- PtA15_1A238: uncharacterized protein [K08489]
- PtA15_3A481: uncharacterized protein [K08490]
- PtA15_2A840: uncharacterized protein [K08493]
- PtA15_2A411: uncharacterized protein [K08495]
- PtA15_6A809: uncharacterized protein [K08496]
- PtA15_7A558: uncharacterized protein [K08497]
- PtA15_4A180: uncharacterized protein [K08501]
- PtA15_8A592: uncharacterized protein [K08502]
- PtA15_5A652: uncharacterized protein [K08504]
- PtA15_16A208: uncharacterized protein [K08515]
- PtA15_5A370: uncharacterized protein [K08516]
- PtA15_15A70: uncharacterized protein [K08517]
- PtA15_4A252: uncharacterized protein [K08517]

Name of this pathway: SNARE interactions in vesicular transport - Puccinia triticina (wheat leaf rust)
KEGG pathway ptrc04130
Class: Genetic Information Processing > Folding, sorting and degradation
